L-isoleucine biosynthesis in Marinomonas profundi

Class: Amino-acid biosynthesis. Proteins placed by automatic annotation (unreviewed entries).

Sub-pathway: 2-oxobutanoate from L-threonine
Step 1 of 1: threonine ammonia-lyase (EC 4.3.1.19). Genes: ilvA (HGG82_13250, A0A847R3P7)
  L-threonine = 2-oxobutanoate + NH4(+) [RHEA:22108]

Sub-pathway: L-isoleucine from 2-oxobutanoate
Step 1 of 4: acetolactate synthase (EC 2.2.1.6). Genes: HGG82_11120 (A0A847QX75), ilvN (HGG82_11115, A0A847RAE9)
  2 pyruvate + H(+) = (2S)-2-acetolactate + CO2 [RHEA:25249]
Step 2 of 4: ketol-acid reductoisomerase (NADP(+)) (EC 1.1.1.86); ketol-acid reductoisomerase [NAD(P)(+)] (EC 1.1.1.383). Genes: ilvC (HGG82_07290, A0A847QXU2)
  (2R)-2,3-dihydroxy-3-methylbutanoate + NADP(+) = (2S)-2-acetolactate + NADPH + H(+) [RHEA:22068]
  (2R,3R)-2,3-dihydroxy-3-methylpentanoate + NADP(+) = (S)-2-ethyl-2-hydroxy-3-oxobutanoate + NADPH + H(+) [RHEA:13493]
Step 3 of 4: dihydroxy-acid dehydratase (EC 4.2.1.9). Genes: ilvD (HGG82_10970, A0A847R2U2)
  (2R)-2,3-dihydroxy-3-methylbutanoate = 3-methyl-2-oxobutanoate + H2O [RHEA:24809]
  (2R,3R)-2,3-dihydroxy-3-methylpentanoate = (S)-3-methyl-2-oxopentanoate + H2O [RHEA:27694]
